Clusters of the STRING functional association network
Organism: Trypanosoma brucei brucei TREU927

Flagellar-associated PapD-like, and Flagellar C1a complex subunit C1a-32: Tb11.02.2850, Tb10.05.0270, Tb10.70.1600, Tb09.211.0775, Tb927.6.620
DHHC palmitoyltransferase, and Regulation of RNA biosynthetic process: Tb11.01.0810, Tb11.02.5260, Tb11.02.5140, Tb11.02.4090, Tb10.6k15.2540, Tb10.70.5570, Tb09.211.5010, Tb927.5.1850
Mixed, incl. Cargo trafficking to the periciliary membrane, and GTP-binding: Tb11.01.7825, Tb11.01.7710, Tb11.01.7700, Tb11.01.6070, Tb11.52.0009, Tb11.01.4290, Tb11.01.1240, Tb11.02.4540, Tb11.02.1040, Tb10.61.0260, Tb10.61.2870, Tb10.61.2930, Tb10.389.0670, Tb10.6k15.1960, Tb10.6k15.3940, Tb10.70.0620, Tb10.70.1130, Tb10.70.3000, Tb10.70.3590, Tb09.211.2080, Tb09.211.1870, Tb10.70.6950, TB927.1.4140, TB927.1.2260, Tb927.8.5060, Tb927.7.6230, Tb927.3.3640, Tb927.7.1450, Tb927.3.1150, Tb927.8.2250, Tb927.3.3450, Tb927.8.6200, Tb927.4.640, Tb927.7.5750, Tb927.3.2680, Tb927.6.2020, Tb927.2.5150, Tb927.6.3650, Tb927.2.4580
Mixed, incl. GPN-loop GTPase, and PIH1, N-terminal: Tb11.01.7710, Tb11.01.7700, Tb11.01.6070, Tb11.52.0009, Tb11.01.4290, Tb11.02.4540, Tb11.02.1040, Tb10.61.0260, Tb10.389.0670, Tb10.6k15.3940, Tb10.70.0620, Tb09.211.2080, Tb09.211.1870, TB927.1.4140, TB927.1.2260, Tb927.8.5060, Tb927.7.6230, Tb927.3.3640, Tb927.7.1450, Tb927.3.1150, Tb927.8.2250, Tb927.4.640, Tb927.7.5750, Tb927.6.2020, Tb927.2.5150
Mixed, incl. Cargo trafficking to the periciliary membrane, and Small GTPase superfamily, ARF type: Tb11.01.7710, Tb11.01.6070, Tb11.01.4290, Tb11.02.4540, Tb10.6k15.3940, Tb10.70.0620, Tb09.211.2080, TB927.1.4140, TB927.1.2260, Tb927.8.5060, Tb927.7.6230, Tb927.3.3640, Tb927.8.2250, Tb927.4.640, Tb927.7.5750, Tb927.6.2020
Mixed, incl. Tetratricopeptide repeat 2, and DNA-binding transcription factor binding: Tb11.01.7710, Tb11.01.6070, Tb11.01.4290, Tb11.02.4540, Tb10.6k15.3940, Tb09.211.2080, TB927.1.4140, Tb927.3.3640, Tb927.7.5750, Tb927.6.2020
Cargo trafficking to the periciliary membrane, and Fatty acid transport: Tb11.01.6070, Tb11.01.4290, TB927.1.4140, Tb927.3.3640, Tb927.6.2020
Mixed, incl. GRIP domain, and tRNA ligase, phosphodiesterase: TB927.1.2260, Tb927.8.5060, Tb927.7.6230, Tb927.8.2250, Tb927.4.640
PIH1, N-terminal, and Prefoldin subunit: Tb11.01.7700, Tb11.52.0009, Tb10.389.0670, Tb09.211.1870, Tb927.2.5150
Mixed, incl. ADP-ribosylation factor-like protein 2/3, and Post-chaperonin tubulin folding pathway: Tb11.01.7825, Tb11.01.1240, Tb10.61.2870, Tb10.61.2930, Tb10.6k15.1960, Tb10.70.1130, Tb10.70.3000, Tb10.70.3590, Tb10.70.6950, Tb927.3.3450, Tb927.8.6200, Tb927.3.2680, Tb927.6.3650, Tb927.2.4580
CARP motif, and ADP-ribosylation factor-like protein 2/3: Tb11.01.1240, Tb10.61.2870, Tb10.6k15.1960, Tb927.3.3450, Tb927.2.4580
Post-chaperonin tubulin folding pathway, and CAP Gly-rich domain: Tb11.01.7825, Tb10.61.2930, Tb10.70.3000, Tb10.70.6950, Tb927.8.6200, Tb927.3.2680
Proteasome, and Ubiquitin carboxyl-terminal hydrolase, family 1: Tb927.3.780, Tb927.4.430, Tb927.6.1090, Tb927.7.2500, Tb11.01.8085, Tb11.01.7690, Tb11.01.6030, Tb11.01.4940, Tb11.01.1680, Tb11.01.0960, Tb11.02.5170, Tb11.02.4870, Tb11.02.3010, Tb11.02.2800, KATNAL2, Tb11.02.1220, Tb11.18.0013, Tb11.03.0890, Tb10.61.0600, Tb10.61.2180, Tb10.389.0520, Tb10.26.0300, Tb10.6k15.0580, Tb10.70.0790, Tb10.70.0850, Tb10.70.2170, Tb10.70.2490, Tb10.70.3930, Tb10.70.4510, Tb10.70.6360, Tb10.100.0170, Tb10.100.0120, Tb09.244.2850, Tb09.211.4500, Tb09.211.2590, Tb09.211.1250, Tb09.160.0580, Tb927.8.5740, Tb927.7.4420, Tb927.7.4790, Tb927.7.2550, Tb927.8.800, Tb927.8.570, Tb927.3.5520, Tb927.4.3790, Tb927.6.1260, Tb927.2.2440
Proteasome: Tb927.3.780, Tb927.4.430, Tb927.6.1090, Tb927.7.2500, Tb11.01.7690, Tb11.01.6030, Tb11.01.0960, Tb11.02.5170, Tb11.02.4870, Tb11.02.2800, KATNAL2, Tb11.02.1220, Tb11.18.0013, Tb10.61.0600, Tb10.61.2180, Tb10.389.0520, Tb10.6k15.0580, Tb10.70.0790, Tb10.70.0850, Tb10.70.2490, Tb10.70.3930, Tb10.70.4510, Tb10.70.6360, Tb10.100.0170, Tb10.100.0120, Tb09.244.2850, Tb09.211.4500, Tb09.211.2590, Tb09.211.1250, Tb09.160.0580, Tb927.8.5740, Tb927.7.4420, Tb927.7.4790, Tb927.7.2550, Tb927.8.800, Tb927.8.570, Tb927.3.5520, Tb927.4.3790, Tb927.6.1260, Tb927.2.2440
Proteasome: Tb927.3.780, Tb927.4.430, Tb927.6.1090, Tb11.01.7690, Tb11.01.6030, Tb11.01.0960, Tb11.02.5170, Tb11.02.4870, Tb11.02.2800, KATNAL2, Tb11.02.1220, Tb11.18.0013, Tb10.61.0600, Tb10.61.2180, Tb10.70.0790, Tb10.70.0850, Tb10.70.2490, Tb10.70.4510, Tb10.100.0170, Tb10.100.0120, Tb09.211.4500, Tb09.211.2590, Tb09.211.1250, Tb09.160.0580, Tb927.7.4420, Tb927.7.4790, Tb927.8.800, Tb927.8.570, Tb927.3.5520, Tb927.4.3790, Tb927.6.1260
Proteasome: Tb927.3.780, Tb927.4.430, Tb927.6.1090, Tb11.01.7690, Tb11.01.6030, Tb11.01.0960, Tb11.02.5170, Tb11.02.4870, Tb11.02.1220, Tb11.18.0013, Tb10.61.2180, Tb10.70.0790, Tb10.70.0850, Tb10.70.2490, Tb10.70.4510, Tb10.100.0170, Tb10.100.0120, Tb09.211.2590, Tb09.211.1250, Tb927.7.4420, Tb927.7.4790, Tb927.8.800, Tb927.8.570, Tb927.3.5520, Tb927.4.3790, Tb927.6.1260
Proteasome: Tb927.3.780, Tb927.4.430, Tb927.6.1090, Tb11.01.7690, Tb11.01.6030, Tb11.01.0960, Tb11.02.5170, Tb11.02.4870, Tb11.02.1220, Tb11.18.0013, Tb10.61.2180, Tb10.70.0790, Tb10.70.2490, Tb10.100.0120, Tb09.211.2590, Tb09.211.1250, Tb927.7.4420, Tb927.7.4790, Tb927.8.570, Tb927.3.5520, Tb927.6.1260
Proteasome: Tb927.3.780, Tb11.01.7690, Tb11.02.1220, Tb10.61.2180, Tb10.70.2490, Tb927.7.4790, Tb927.8.570, Tb927.3.5520
Proteasome subunit: Tb927.4.430, Tb11.02.5170, Tb11.02.4870, Tb10.70.0790, Tb10.100.0120, Tb09.211.2590, Tb09.211.1250, Tb927.7.4420, Tb927.6.1260
26S proteasome regulatory subunit P45-like, and Proteasome assembly: Tb927.7.2500, Tb10.389.0520, Tb10.6k15.0580, Tb10.70.3930, Tb10.70.6360, Tb927.2.2440
Neddylation: Tb11.01.3260, Tb11.02.5330, Tb11.02.3990, Tb11.02.2520, Tb11.02.0690, Tb11.03.0210, Tb11.03.0710, Tb10.6k15.1330, Tb10.6k15.2770, Tb10.6k15.3170, Tb10.6k15.3740, Tb10.70.2220, Tb10.70.5170, Tb10.70.6035, Tb09.160.3210, Tb927.8.6510, Tb927.5.3740, Tb927.8.5210, Tb927.4.480, Tb927.7.830, Tb927.8.5530, Tb927.3.1290, Tb927.8.840, Tb927.8.5970, Tb927.3.4160, Tb927.8.3640, Tb927.3.2320, Tb927.4.4760, Tb927.4.2540, Tb927.6.5110, Tb927.2.4020
Mixed, incl. COP9 signalosome, and Protein neddylation: Tb11.01.3260, Tb11.02.5330, Tb11.02.3990, Tb11.03.0210, Tb11.03.0710, Tb10.6k15.1330, Tb10.6k15.2770, Tb10.6k15.3170, Tb10.6k15.3740, Tb10.70.5170, Tb10.70.6035, Tb09.160.3210, Tb927.8.6510, Tb927.5.3740, Tb927.8.5210, Tb927.4.480, Tb927.8.5530, Tb927.3.1290, Tb927.8.5970, Tb927.8.3640, Tb927.3.2320, Tb927.4.2540, Tb927.2.4020
Protein neddylation, and Cullin: Tb11.02.3990, Tb11.03.0210, Tb10.6k15.1330, Tb10.6k15.3170, Tb09.160.3210, Tb927.8.6510, Tb927.5.3740, Tb927.8.5210, Tb927.4.480, Tb927.3.1290, Tb927.8.5970, Tb927.4.2540, Tb927.2.4020
Protein neddylation, and Cullin family protein binding: Tb11.02.3990, Tb09.160.3210, Tb927.8.6510, Tb927.5.3740, Tb927.8.5210, Tb927.4.2540, Tb927.2.4020
COP9 signalosome: Tb11.03.0710, Tb10.6k15.2770, Tb10.6k15.3740, Tb10.70.5170, Tb927.8.5530, Tb927.8.3640, Tb927.3.2320
Protein polyubiquitination, and E3 ubiquitin-protein ligase HECTD1/TRIP12-like: Tb927.4.2650, Tb11.01.5930, Tb11.01.5790, Tb11.01.5510, Tb11.01.4620, Tb11.02.0815, Tb11.47.0019, Tb10.6k15.0560, Tb10.6k15.3150, Tb09.211.4210, Tb09.211.3610, Tb09.211.0050, Tb09.160.0670, Tb927.8.7990, Tb927.5.1000, Tb927.8.2640, Tb927.7.2540, Tb927.7.6960, Tb927.8.920, Tb927.5.2700, Tb927.4.770, Tb927.4.3190, Tb927.4.2710, Tb927.6.2460, Tb927.6.2370, Tb927.4.3460, Tb927.6.3780
Ubiquitin-conjugating enzyme E2, and E3 ubiquitin-protein ligase HECTD1/TRIP12-like: Tb11.01.5930, Tb11.01.5790, Tb11.01.5510, Tb11.01.4620, Tb11.02.0815, Tb11.47.0019, Tb10.6k15.0560, Tb09.211.4210, Tb09.211.3610, Tb09.211.0050, Tb927.5.1000, Tb927.8.2640, Tb927.7.2540, Tb927.7.6960, Tb927.8.920, Tb927.5.2700, Tb927.4.770, Tb927.4.3190, Tb927.4.2710, Tb927.6.2460, Tb927.6.2370, Tb927.4.3460
Protein polyubiquitination, and E3 ubiquitin-protein ligase HECTD1/TRIP12-like: Tb11.01.5930, Tb11.01.4620, Tb11.47.0019, Tb10.6k15.0560, Tb09.211.4210, Tb09.211.0050, Tb927.5.1000, Tb927.7.2540, Tb927.4.2710, Tb927.6.2460, Tb927.6.2370
E3 ubiquitin-protein ligase HECTD1/TRIP12-like, and Ubiquitin conjugating enzyme activity: Tb11.01.5930, Tb11.01.4620, Tb09.211.4210, Tb927.5.1000, Tb927.7.2540, Tb927.4.2710
Ubiquitin activating enzyme activity, and Protein K63-linked ubiquitination: Tb11.01.5790, Tb11.01.5510, Tb11.02.0815, Tb09.211.3610, Tb927.8.2640
Microtubule severing, and Integrin alpha, N-terminal: KATNA1, Tb11.02.4210, KATNA1-2, Tb10.70.7300, Tb09.211.4270, Tb09.211.1500, Tb927.7.6460
Mixed, incl. Hedgehog ligand biogenesis, and Cellular response to topologically incorrect protein: Tb927.8.740, Tb11.01.7920, Tb11.01.4430, Tb11.01.4020, Tb11.01.2470, Tb11.12.0007, Tb11.02.4205, Tb11.02.2550, Tb11.02.0860, Tb11.02.0670, Tb11.03.0160, Tb10.6k15.1020, Tb10.6k15.1750, Tb10.6k15.2780, Tb10.6k15.3270, Tb10.70.0450, Tb10.70.1190, Tb10.70.2710, Tb09.244.2680, Tb09.211.1300, Tb09.160.3780, TB927.1.3230, Tb927.8.7580, Tb927.8.1250, Tb927.7.2260, Tb927.3.1280, Tb927.3.1440, Tb927.8.730, Tb927.8.660, Tb927.8.6330, Tb927.3.4220, Tb927.3.5320, Tb927.4.4880, Tb927.6.3790
Mixed, incl. Hedgehog ligand biogenesis, and Cellular response to topologically incorrect protein: Tb11.01.4430, Tb11.01.4020, Tb11.01.2470, Tb11.12.0007, Tb11.02.4205, Tb11.02.2550, Tb11.02.0860, Tb11.02.0670, Tb11.03.0160, Tb10.6k15.1020, Tb10.6k15.1750, Tb10.6k15.2780, Tb10.6k15.3270, Tb10.70.0450, Tb10.70.1190, Tb10.70.2710, Tb09.244.2680, Tb09.211.1300, Tb09.160.3780, TB927.1.3230, Tb927.8.1250, Tb927.7.2260, Tb927.3.1280, Tb927.3.1440, Tb927.8.660, Tb927.8.6330, Tb927.3.5320, Tb927.6.3790
Ovarian tumor domain proteases, and Ubiquitin binding: Tb11.12.0007, Tb11.02.4205, Tb11.02.2550, Tb11.03.0160, Tb10.6k15.1020, Tb10.6k15.1750, Tb10.6k15.2780, Tb10.70.1190, Tb10.70.2710, Tb09.244.2680, Tb927.7.2260, Tb927.3.1280, Tb927.8.6330, Tb927.3.5320, Tb927.6.3790
Ubiquitin binding, and Ovarian tumor domain proteases: Tb11.12.0007, Tb11.02.2550, Tb11.03.0160, Tb10.6k15.1020, Tb10.6k15.1750, Tb10.6k15.2780, Tb09.244.2680, Tb927.3.1280, Tb927.8.6330, Tb927.3.5320
Mixed, incl. UBX domain, and Response to misfolded protein: Tb11.03.0160, Tb10.6k15.2780, Tb09.244.2680, Tb927.3.1280, Tb927.3.5320
Cellular response to topologically incorrect protein, and Sel1 repeat: Tb11.01.4430, Tb11.01.2470, Tb11.02.0670, Tb10.6k15.3270, Tb10.70.0450, Tb09.211.1300, Tb09.160.3780, TB927.1.3230, Tb927.8.1250, Tb927.8.660
Derlin, and Sel1 repeat: Tb11.01.4430, Tb11.02.0670, Tb10.6k15.3270, Tb09.211.1300, Tb927.8.660
Mixed, incl. Anaphase-promoting complex, and Regulation of cell cycle: Tb11.01.8460, Tb11.01.5770, Tb11.01.4880, Tb11.01.4270, Tb11.01.2290, Tb10.61.0630, Tb10.26.1070, Tb10.406.0610, Tb10.6k15.0190, Tb10.6k15.0780, Tb10.70.0270, Tb10.70.0310, Tb10.70.2210, Tb10.70.4840, Tb10.70.5540, Tb10.70.7040, Tb09.211.4130, Tb09.211.2660, Tb09.211.1655, Tb09.160.4870, EB1, Tb09.160.0570, TB927.1.3910, Separase, Tb927.8.6500, Tb927.7.4290, Tb927.7.6310, Tb927.5.360, Tb927.8.2890, Tb927.7.3330, Tb927.7.1590, Tb927.8.6090, Tb927.3.1750, Tb927.7.5770, Tb927.3.2490, Tb927.6.3090, Tb927.6.700, Tb927.6.2150, Tb927.6.2130, Tb927.6.3280, Tb927.6.1460, Tb927.6.1110, Tb927.4.3420, Tb927.6.5100, Tb927.2.3720, Tb927.6.4440, Tb927.6.4750
Anaphase-promoting complex, and Regulation of cell cycle: Tb11.01.8460, Tb11.01.4880, Tb11.01.4270, Tb11.01.2290, Tb10.61.0630, Tb10.26.1070, Tb10.406.0610, Tb10.6k15.0780, Tb10.70.0270, Tb10.70.0310, Tb10.70.2210, Tb10.70.5540, Tb10.70.7040, Tb09.211.2660, Tb09.211.1655, Tb09.160.4870, Tb09.160.0570, TB927.1.3910, Separase, Tb927.8.6500, Tb927.7.6310, Tb927.5.360, Tb927.7.1590, Tb927.8.6090, Tb927.3.1750, Tb927.7.5770, Tb927.6.700, Tb927.6.2150, Tb927.6.3280, Tb927.6.1460, Tb927.6.1110, Tb927.4.3420, Tb927.6.5100, Tb927.2.3720, Tb927.6.4440, Tb927.6.4750
